Selenocompound metabolism - Skermanella rosea
KEGG pathway sroe00450
Organism: Skermanella rosea (Prokaryotes > Bacteria > Alphaproteobacteria > Skermanella)
The steps and any description are KEGG's general ones. This genome's genes are matched to them by orthology.
Class: Metabolism > Metabolism of other amino acids

## Reactions
  L-Seryl-tRNA(Sec) + Selenophosphoric acid => L-Selenocysteinyl-tRNA(Sec). L-Seryl-tRNA(Sec) + Selenophosphoric acid <=> L-Selenocysteinyl-tRNA(Sec) + Orthophosphate (R08219, EC 2.9.1.1). Catalysed by L-seryl-tRNA(Ser) seleniumtransferase: selA (JL101_000090).
  Selenate => Adenylyl selenate. ATP + Selenate <=> Diphosphate + Adenylyl selenate (R04929, EC 2.7.7.4). Catalysed by bifunctional enzyme CysN/CysC: cysC (JL101_025140), cysC (JL101_031330); sulfate adenylyltransferase subunit 2: cysD (JL101_025135), cysD (JL101_031335).
  L-Selenocysteine => L-Selenocystathionine. O-Phosphorylhomoserine + L-Selenocysteine <=> L-Selenocystathionine + Orthophosphate (R04944, EC 2.5.1.48). Catalysed by cystathionine gamma-synthase: JL101_013350.
  L-Selenocystathionine => Selenohomocysteine. L-Selenocystathionine + H2O <=> Selenohomocysteine + Ammonia + Pyruvate (R04941, EC 4.4.1.13). Catalysed by cysteine-S-conjugate beta-lyase: metC (JL101_017985).
  Selenohomocysteine => L-Selenomethionine. Selenohomocysteine + 5-Methyltetrahydropteroyltri-L-glutamate <=> L-Selenomethionine + Tetrahydropteroyltri-L-glutamate (R09365, EC 2.1.1.13). Catalysed by 5-methyltetrahydrofolate--homocysteine methyltransferase: metH (JL101_005245).
  L-Selenomethionine => Selenomethionyl-tRNA(Met). ATP + L-Selenomethionine + tRNA(Met) <=> AMP + Diphosphate + Selenomethionyl-tRNA(Met) (R04773, EC 6.1.1.10). Catalysed by methionyl-tRNA synthetase: metG (JL101_012455).
  L-Selenocysteine => L-Selenocystathionine. O-Succinyl-L-homoserine + L-Selenocysteine <=> L-Selenocystathionine + Succinate (R04946, EC 2.5.1.48). Catalysed by cystathionine gamma-synthase: JL101_013350.
